Organism: Arthrobacter glacialis. Proteins placed by automatic annotation (unreviewed entries).

Sub-pathway: N-formimidoyl-L-glutamate from L-histidine
Step 1 of 3: histidine ammonia-lyase (EC 4.3.1.3). Genes: hutH (CVS27_08590, A0A2S3ZYH2)
  L-histidine = trans-urocanate + NH4(+) [RHEA:21232]
Step 2 of 3: urocanate hydratase (EC 4.2.1.49). Genes: hutU (CVS27_18045, A0A2S3ZRT0)
  4-imidazolone-5-propanoate = trans-urocanate + H2O [RHEA:13101]
Step 3 of 3: imidazolonepropionase (EC 3.5.2.7). Genes: CVS27_03870 (A0A2S4A0J7)
  4-imidazolone-5-propanoate + H2O = N-formimidoyl-L-glutamate [RHEA:23660]

Sub-pathway: L-glutamate from N-formimidoyl-L-glutamate (hydrolase route)
Step 1 of 1: formimidoylglutamase (EC 3.5.3.8). Genes: hutG (CVS27_08615, A0A2S3ZYQ3)
  N-formimidoyl-L-glutamate + H2O = formamide + L-glutamate [RHEA:22492]

Pathway: L-histidine degradation into L-glutamate (amino-acid degradation) in Arthrobacter glacialis.
